Pathway: Fc gamma R-mediated phagocytosis - Capra hircus (goat)
KEGG pathway chx04666
Organism: Capra hircus (goat) (Eukaryotes > Animals > Mammals > Artiodactyla)
Derived from the reference map by orthology, which does not show that the pathway is active here.
Class: Organismal Systems > Immune system

Phagocytosis plays an essential role in host-defense mechanisms through the uptake and destruction of infectious pathogens. Specialized cell types including macrophages, neutrophils, and monocytes take part in this process in higher organisms. After opsonization with antibodies (IgG), foreign extracellular materials are recognized by Fc gamma receptors. Cross-linking of Fc gamma receptors initiates a variety of signals mediated by tyrosine phosphorylation of multiple proteins, which lead through the actin cytoskeleton rearrangements and membrane remodeling to the formation of phagosomes. Nascent phagosomes undergo a process of maturation that involves fusion with lysosomes. The acquisition of lysosomal proteases and release of reactive oxygen species are crucial for digestion of engulfed materials in phagosomes.

## Interactions and regulation (reference wiring, genes placed by orthology)
- Key: -> activation, -| inhibition, => induced expression, =| repressed expression, --- binding, -+- dissociation, ..> indirect effect, -/- lost interaction, ... state change.
- PTPRC -> HCK/LYN (dephosphorylation)
- HCK/LYN -> 102173987 [FCGR1A]; 102184859 [FCGR2A]; 102185698 [FCGR3]; GAB2 (phosphorylation)
- GAB2 --- PIK3CA group (PIK3CA, PIK3CD, PIK3CB, PIK3R2, PIK3R3, PIK3R1)
- PIK3CA group -> PLCG1/PLCG2 (binding/association)
- PIK3CA group -> the complex of DNM2 + AMPH/BIN1 (indirect effect)
- PIK3CA group -> Phosphatidylinositol-3,4,5-trisphosphate
- Phosphatidylinositol-3,4,5-trisphosphate --- PLCG1/PLCG2
- Phosphatidylinositol-3,4,5-trisphosphate -> PLD1/PLD2; AKT1/AKT3/AKT2
- Phosphatidylinositol-3,4,5-trisphosphate -> MYO10 (indirect effect)
- AKT1/AKT3/AKT2 -> RPS6KB1/RPS6KB2/102169319 [RPS6KB]
- PLCG1/PLCG2 -> D-myo-Inositol 1,4,5-trisphosphate; Diacylglycerol
- Diacylglycerol -> PRKCD/PRKCE
- PRKCD/PRKCE -| MARCKS/MARCKSL1/108637962 [MARCKSL1] (phosphorylation)
- PRKCD/PRKCE -> RAF1; PLA2G6
- RAF1 -> MAP2K1 (phosphorylation)
- MAP2K1 -> MAPK1/MAPK3 (phosphorylation)
- MAPK1/MAPK3 -> PLA2G4A group (PLA2G4A, PLA2G4E, PLA2G4D, PLA2G4F, 102175216 [PLA2G4])
- PLA2G4A group -> Arachidonate
- PLA2G6 -> Arachidonate
- PLD1/PLD2 -> SPHK1/SPHK2
- PLD1/PLD2 -> Phosphatidate
- Phosphatidate -> PIP5K1A/PIP5K1C/PIP5K1B; PLPP3/PLPP2/PLPP1
- PLPP3/PLPP2/PLPP1 -> Diacylglycerol
- PIP5K1A/PIP5K1C/PIP5K1B -> 1-Phosphatidyl-D-myo-inositol 4,5-bisphosphate
- 1-Phosphatidyl-D-myo-inositol 4,5-bisphosphate --- GSN/SCIN (indirect effect)
- 1-Phosphatidyl-D-myo-inositol 4,5-bisphosphate -> WAS
- WAS -> ACTR2 group (ACTR2, ACTR3, ACTR3B, ARPC5, ARPC5L, ARPC4, ARPC3, ARPC1B, ARPC1A, ARPC2, 108634517 [ACTR3])
- SPHK1/SPHK2 -> Sphingosine 1-phosphate
- 102185698 [FCGR3] --- SYK
- 102185698 [FCGR3] --- CRK/CRKL (indirect effect)
- SYK -> PIK3CA group; PLCG1/PLCG2 (phosphorylation)
- SYK -> PLD1/PLD2; ARF6/102170311 [ARF6]; VAV2/VAV1/VAV3 (indirect effect)
- ARF6/102170311 [ARF6] -> PLD1/PLD2; PIP5K1A/PIP5K1C/PIP5K1B
- VAV2/VAV1/VAV3 -> RAC1/RAC2
- VAV2/VAV1/VAV3 -> CDC42 (indirect effect)
- CDC42 -> the complex of WAS + VASP
- RAC1/RAC2 -> PIP5K1A/PIP5K1C/PIP5K1B; PAK1
- RAC1/RAC2 -> WASF1 group (WASF1, WASF2, WASF3, 102190345 [WASF2]); ARF6/102170311 [ARF6] (indirect effect)
- WASF1 group -> ACTR2 group
- PAK1 -> LIMK1/LIMK2 (phosphorylation)
- LIMK1/LIMK2 -| CFL1/CFL2 (phosphorylation)
- CRK/CRKL -> DOCK1 (binding/association)
- DOCK1 -> RAC1/RAC2
- 102184859 [FCGR2A] --- SYK
- 102184859 [FCGR2A] --- CRK/CRKL (indirect effect)
- 102173987 [FCGR1A] --- SYK
- 102173987 [FCGR1A] --- CRK/CRKL (indirect effect)
- 102186356 [FCGR2B] --- INPP5D/INPPL1
- LAT --- PIK3CA group
- Calcium cation -> PRKCA/PRKCB/PRKCG; GSN/SCIN
- PRKCA/PRKCB/PRKCG -> PLA2G6; NCF1
- ASAP1/ASAP3/ASAP2 -> ARF6/102170311 [ARF6]

## Genes
- PIP5K1A (102174079): phosphatidylinositol 4-phosphate 5-kinase type-1 alpha isoform X1 [K00889; EC 2.7.1.68]
- PIP5K1C (102174559): phosphatidylinositol 4-phosphate 5-kinase type-1 gamma isoform X1 [K00889; EC 2.7.1.68]
- PIP5K1B (102186592): phosphatidylinositol 4-phosphate 5-kinase type-1 beta isoform X2 [K00889; EC 2.7.1.68]
- PIK3CA (102168391): phosphatidylinositol 4,5-bisphosphate 3-kinase catalytic subunit alpha isoform [K00922; EC 2.7.1.153]
- PIK3CD (102177551): phosphatidylinositol 4,5-bisphosphate 3-kinase catalytic subunit delta isoform isoform X1 [K00922; EC 2.7.1.153]
- PIK3CB (102185042): phosphatidylinositol 4,5-bisphosphate 3-kinase catalytic subunit beta isoform [K00922; EC 2.7.1.153]
- PLPP3 (102171567): phospholipid phosphatase 3 isoform X1 [K01080; EC 3.1.3.4, 3.1.3.113, 3.1.3.114, 3.1.3.115]
- PLPP2 (102181946): phospholipid phosphatase 2 isoform X1 [K01080; EC 3.1.3.4, 3.1.3.113, 3.1.3.114, 3.1.3.115]
- PLPP1 (102183913): phospholipid phosphatase 1 isoform X1 [K01080; EC 3.1.3.4, 3.1.3.113, 3.1.3.114, 3.1.3.115]
- PLD1 (102174434): phospholipase D1 isoform X5 [K01115; EC 3.1.4.4]
- PLD2 (102176556): phospholipase D2 [K01115; EC 3.1.4.4]
- PLCG1 (102181878): 1-phosphatidylinositol 4,5-bisphosphate phosphodiesterase gamma-1 isoform X1 [K01116; EC 3.1.4.11]
- PIK3R2 (102170135): phosphatidylinositol 3-kinase regulatory subunit beta isoform X1 [K02649]
- PIK3R3 (102179343): phosphatidylinositol 3-kinase regulatory subunit gamma [K02649]
- PIK3R1 (102188710): phosphatidylinositol 3-kinase regulatory subunit alpha isoform X1 [K02649]
- PRKCA (102180890): protein kinase C alpha type [K02677; EC 2.7.11.13]
- INPP5D (102170935): phosphatidylinositol 3,4,5-trisphosphate 5-phosphatase 1 [K03084; EC 3.1.3.86]
- RAF1 (108638619): RAF proto-oncogene serine/threonine-protein kinase [K04366; EC 2.7.11.1]
- MAP2K1 (102190520): dual specificity mitogen-activated protein kinase kinase 1 isoform X4 [K04368; EC 2.7.12.2]
- MAPK1 (102186040): mitogen-activated protein kinase 1 [K04371; EC 2.7.11.24]
- MAPK3 (102188824): mitogen-activated protein kinase 3 [K04371; EC 2.7.11.24]
- RAC1 (102173438): ras-related C3 botulinum toxin substrate 1 isoform X1 [K04392]
- CDC42 (102188638): cell division control protein 42 homolog isoform X1 [K04393]
- PAK1 (102180827): serine/threonine-protein kinase PAK 1 [K04409; EC 2.7.11.1]
- CRK (102174330): adapter molecule crk isoform X1 [K04438]
- CRKL (102175206): crk-like protein [K04438]
- AKT1 (100860904): RAC-alpha serine/threonine-protein kinase [K04456; EC 2.7.11.1]
- AKT3 (102174051): RAC-gamma serine/threonine-protein kinase isoform X1 [K04456; EC 2.7.11.1]
- AKT2 (102187521): RAC-beta serine/threonine-protein kinase [K04456; EC 2.7.11.1]
- RPS6KB1 (100861297): ribosomal protein S6 kinase beta-1 [K04688; EC 2.7.11.1]
- 102169319: ribosomal protein S6 kinase beta-1-like [K04688; EC 2.7.11.1]
- RPS6KB2 (102182675): ribosomal protein S6 kinase beta-2 isoform X1 [K04688; EC 2.7.11.1]
- SPHK1 (102168201): sphingosine kinase 1 isoform X1 [K04718; EC 2.7.1.91]
- SPHK2 (102184187): sphingosine kinase 2 isoform X1 [K04718; EC 2.7.1.91]
- VAV2 (102176802): guanine nucleotide exchange factor VAV2 isoform X1 [K05730]
- VAV1 (102177428): proto-oncogene vav [K05730]
- VAV3 (102189645): guanine nucleotide exchange factor VAV3 [K05730]
- LIMK1 (102177680): LIM domain kinase 1 [K05743; EC 2.7.11.1]
- LIMK2 (102171364): LIM domain kinase 2 isoform X1 [K05744; EC 2.7.11.1]
- WAS (102183859): wiskott-Aldrich syndrome protein [K05747]
- 102190345: LOW QUALITY PROTEIN: wiskott-Aldrich syndrome protein family member 2 [K05748]
- WASF2 (106503491): wiskott-Aldrich syndrome protein family member 2 [K05748]
- WASF1 (102183793): wiskott-Aldrich syndrome protein family member 1 isoform X1 [K05753]
- ARPC5 (102172564): actin-related protein 2/3 complex subunit 5 [K05754]
- ARPC5L (102186774): actin-related protein 2/3 complex subunit 5-like protein [K05754]
- ARPC4 (106503410): actin-related protein 2/3 complex subunit 4 [K05755]
- ARPC3 (102175884): actin-related protein 2/3 complex subunit 3 [K05756]
- ARPC1B (102170108): actin-related protein 2/3 complex subunit 1B [K05757]
- ARPC1A (102172116): actin-related protein 2/3 complex subunit 1A [K05757]
- ARPC2 (102190179): actin-related protein 2/3 complex subunit 2 [K05758]
- CFL1 (102170587): cofilin-1 [K05765]
- CFL2 (102180632): cofilin-2 [K05765]
- GSN (102180225): gelsolin isoform X1 [K05768]
- SCIN (102187022): adseverin [K05768]
- LYN (102184639): tyrosine-protein kinase Lyn isoform X1 [K05854; EC 2.7.10.2]
- SYK (102174120): tyrosine-protein kinase SYK isoform X1 [K05855; EC 2.7.10.2]
- PLCG2 (102180337): 1-phosphatidylinositol 4,5-bisphosphate phosphodiesterase gamma-2 [K05859; EC 3.1.4.11]
- PRKCD (102171471): protein kinase C delta type isoform X1 [K06068; EC 2.7.11.13]
- WASF3 (102190427): wiskott-Aldrich syndrome protein family member 3 isoform X1 [K06083]
- VASP (102189153): vasodilator-stimulated phosphoprotein isoform X1 [K06274]
- 102185698: low affinity immunoglobulin gamma Fc region receptor III isoform X1 [K06463]
- 102184859: low affinity immunoglobulin gamma Fc region receptor II isoform X1 [K06472]
- PTPRC (102173490): receptor-type tyrosine-protein phosphatase C [K06478; EC 3.1.3.48]
- 102173987: LOW QUALITY PROTEIN: high affinity immunoglobulin gamma Fc receptor I [K06498]
- LAT (102178783): linker for activation of T-cells family member 1 isoform X1 [K07362]
- RAC2 (102178149): ras-related C3 botulinum toxin substrate 2 [K07860]
- 102170311: ADP-ribosylation factor 6-like [K07941]
- ARF6 (102183333): ADP-ribosylation factor 6 [K07941]
- NCF1 (102176291): neutrophil cytosol factor 1 [K08011]
- GAB2 (102177137): GRB2-associated-binding protein 2 [K08091]
- HCK (102183977): tyrosine-protein kinase HCK [K08893; EC 2.7.10.2]
- ASAP1 (102170442): arf-GAP with SH3 domain, ANK repeat and PH domain-containing protein 1 [K12488]
- ASAP3 (102182646): LOW QUALITY PROTEIN: arf-GAP with SH3 domain, ANK repeat and PH domain-containing protein 3 [K12488]
- ASAP2 (102188413): arf-GAP with SH3 domain, ANK repeat and PH domain-containing protein 2 isoform X1 [K12488]
- MYO10 (102175716): LOW QUALITY PROTEIN: unconventional myosin-X [K12559]
- 102186356: low affinity immunoglobulin gamma Fc region receptor II isoform X1 [K12560]
- MARCKS (108636721): myristoylated alanine-rich C-kinase substrate [K12561]
- AMPH (102179542): amphiphysin [K12562]
- BIN1 (102182970): myc box-dependent-interacting protein 1 isoform X1 [K12562]
- MARCKSL1 (102171472): MARCKS-related protein [K13536]
- 108637962: MARCKS-related protein [K13536]
- DOCK1 (102174457): dedicator of cytokinesis protein 1 isoform X1 [K13708]
- INPPL1 (102178924): phosphatidylinositol 3,4,5-trisphosphate 5-phosphatase 2 [K15909; EC 3.1.3.86]
- 102175216: cytosolic phospholipase A2 beta isoform X1 [K16342; EC 3.1.1.4]
- PLA2G4A (102178930): cytosolic phospholipase A2 isoform X1 [K16342; EC 3.1.1.4]
- PLA2G4E (102187595): cytosolic phospholipase A2 epsilon isoform X1 [K16342; EC 3.1.1.4]
- PLA2G4D (102187867): cytosolic phospholipase A2 delta [K16342; EC 3.1.1.4]
- PLA2G4F (102188141): cytosolic phospholipase A2 zeta isoform X1 [K16342; EC 3.1.1.4]
- PLA2G6 (102182111): 85/88 kDa calcium-independent phospholipase A2 isoform X1 [K16343; EC 3.1.1.4]
- ACTR2 (102174218): actin-related protein 2 [K17260]
- PRKCE (102169016): protein kinase C epsilon type isoform X1 [K18050; EC 2.7.11.13]
- ACTR3 (102176276): actin-related protein 3 [K18584]
- ACTR3B (102182759): actin-related protein 3B isoform X1 [K18584]
- 108634517: actin-related protein 3 [K18584]
- PRKCB (102172114): protein kinase C beta type isoform X2 [K19662; EC 2.7.11.13]
- PRKCG (102175984): protein kinase C gamma type [K19663; EC 2.7.11.13]
- DNM2 (102190402): dynamin-2 isoform X1 [K23484; EC 3.6.5.5]
